Lipoteichoic acid biosynthesis in Bacillus tequilensis

Class: Cell wall biogenesis. Proteins placed by automatic annotation (unreviewed entries).

Member: D-alanine--[D-alanyl-carrier protein] ligase (EC 6.2.1.54). Genes: dltA (G4P54_19815, A0A6H0WRD0)
  holo-[D-alanyl-carrier protein] + D-alanine + ATP = D-alanyl-[D-alanyl-carrier protein] + AMP + diphosphate [RHEA:55132]
Other members. Genes: dltB (G4P54_19820, A0A6H0WP28), dltD (G4P54_19830, A0A6H0WRG9), dltC (G4P54_19825, A0A6H0WT35)
